# Biosynthesis of siderophore group nonribosomal peptides - Janthinobacterium agaricidamnosum
KEGG pathway jag01053
Organism: Janthinobacterium agaricidamnosum (Prokaryotes > Bacteria > Betaproteobacteria > Janthinobacterium)
Projected from a reference pathway through KEGG orthologs, so not all of it need apply to this organism.
Class: Metabolism > Metabolism of terpenoids and polyketides

## Reactions
- Chorismate <=> Isochorismate (R01717, EC 5.4.4.2). Catalysed by isochorismate synthase: dhbC (GJA_3094).
- Isochorismate => (2S,3S)-2,3-Dihydro-2,3-dihydroxybenzoate. Isochorismate + H2O <=> (2S,3S)-2,3-Dihydro-2,3-dihydroxybenzoate + Pyruvate (R03037, EC 3.3.2.1). Catalysed by bifunctional isochorismate lyase / aryl carrier protein: GJA_3092.
- (2S,3S)-2,3-Dihydro-2,3-dihydroxybenzoate => 2,3-Dihydroxybenzoate. (2S,3S)-2,3-Dihydro-2,3-dihydroxybenzoate + NAD+ <=> 2,3-Dihydroxybenzoate + NADH + H+ (R01505, EC 1.3.1.28). Catalysed by 2,3-dihydro-2,3-dihydroxybenzoate dehydrogenase: dhbA (GJA_3085).
- 2,3-Dihydroxybenzoate => Enterochelin. 6 ATP + 3 2,3-Dihydroxybenzoate + 3 L-Serine <=> Enterochelin + 6 AMP + 6 Diphosphate (R07644, EC 6.3.2.14). Catalysed by bifunctional isochorismate lyase / aryl carrier protein: GJA_3092; enterobactin synthetase component D / holo-[acyl-carrier protein] synthase: GJA_2751; 2,3-dihydroxybenzoate---[aryl-carrier protein] ligase: GJA_3093.

## Other genes on the map
- dhbF (GJA_3056): NRPS III [K04780; EC 6.2.1.66]
